Redox homeostasis > enzymatic reactive oxygen scavenging > superoxide dismutase activities > copper/zinc superoxide dismutase (CSD)
Brassica napus, MapMan bin assignment (PLAZA 5.0)

Identifier: 10.2.1.3
Parent bin: Redox homeostasis > enzymatic reactive oxygen scavenging > superoxide dismutase activities

Genes assigned to this bin (9):
- A04p21390
- A06p05730
- A07p18720
- A09p65750
- A10p21400
- C04p57340
- C05p06920
- C08p49820
- C09p58880
